A KEGG organism pathway
Organism: Xiphophorus maculatus (southern platyfish) (Eukaryotes > Animals > Fishes > other Teleostei)
Projected from a reference pathway through KEGG orthologs, so not all of it need apply to this organism.

Reactions
- Sulfate <=> Adenylyl sulfate. ATP + Sulfate <=> Diphosphate + Adenylyl sulfate (R00529, EC 2.7.7.4). Catalysed by 3'-phosphoadenosine 5'-phosphosulfate synthase: 102232461, papss1 (102236981).
- Adenylyl sulfate => 3'-Phosphoadenylyl sulfate. ATP + Adenylyl sulfate <=> ADP + 3'-Phosphoadenylyl sulfate (R00509, EC 2.7.1.25). Catalysed by 3'-phosphoadenosine 5'-phosphosulfate synthase: 102232461, papss1.
- 3'-Phosphoadenylyl sulfate => Adenylyl sulfate. 3'-Phosphoadenylyl sulfate + H2O <=> Adenylyl sulfate + Orthophosphate (R00508, EC 3.1.3.7). Catalysed by 3'(2'), 5'-bisphosphate nucleotidase: bpnt1 (102235408); Golgi-resident PAP phosphatase: bpnt2 (102233478).
- Sulfite => Sulfate. Sulfite + Oxygen + H2O <=> Sulfate + Hydrogen peroxide (R00533, EC 1.8.3.1). Catalysed by sulfite oxidase: suox (102222788).
- Hydrogen sulfide => S-Sulfanylglutathione. Hydrogen sulfide + Glutathione + Quinone <=> S-Sulfanylglutathione + Hydroquinone (R11929, EC 1.8.5.8). Catalysed by eukaryotic sulfide quinone oxidoreductase: sqor (102221794).
- S-Sulfanylglutathione => Sulfite. S-Sulfanylglutathione + Oxygen + H2O <=> Glutathione + Sulfite (R08678, EC 1.13.11.18). Catalysed by sulfur dioxygenase: 102231791, 102232047.
- Methanethiol => Hydrogen sulfide. Methanethiol + Oxygen + H2O <=> Hydrogen sulfide + Formaldehyde + Hydrogen peroxide (R01851, EC 1.8.3.4). Catalysed by methanethiol oxidase: selenbp1 (102237502).
- Thiosulfate => Sulfite. Thiosulfate + Cyanide ion <=> Sulfite + Thiocyanate (R01931, EC 2.8.1.1). Catalysed by thiosulfate/3-mercaptopyruvate sulfurtransferase: 102231862, 102232118, 102232754.

This pathway is Sulfur metabolism - Xiphophorus maculatus (southern platyfish).
KEGG pathway xma00920
Class: Metabolism > Energy metabolism

Sulfur is an essential element for life and the metabolism of organic sulfur compounds plays an important role in the global sulfur cycle. Sulfur occurs in various oxidation states ranging from +6 in sulfate to -2 in sulfide (H2S). Sulfate reduction can occur in both an energy consuming assimilatory pathway and an energy producing dissimilatory pathway. The assimilatory pathway, which is found in a wide range of organisms, produces reduced sulfur compounds for the biosynthesis of S-containing amino acids and does not lead to direct excretion of sulfide. In the dissimilatory pathway, which is restricted to obligatory anaerobic bacterial and archaeal lineages, sulfate (or sulfur) is the terminal electron acceptor of the respiratory chain producing large quantities of inorganic sulfide. Both pathways start from the activation of sulfate by reaction with ATP to form adenylyl sulfate (APS). In the assimilatory pathway APS is converted to 3'-phosphoadenylyl sulfate (PAPS) and then reduced to sulfite, and sulfite is further reduced to sulfide by the assimilatory sulfite reductase. In the dissimilatory pathway APS is directly reduced to sulfite, and sulfite is further reduced to sulfide by the dissimilatory sulfite reductase. The capacity for oxidation of sulfur is quite widespread among bacteria and archaea, comprising phototrophs and chemolithoautotrophs. The SOX (sulfur-oxidation) system is a well-known sulfur oxidation pathway and is found in both photosynthetic and non-photosynthetic sulfur-oxidizing bacteria. Green sulfur bacteria and purple sulfur bacteria carry out anoxygenic photosynthesis with reduced sulfur compounds such as sulfide and elemental sulfur, as well as thiosulfate (in some species with the SOX system), as the electron donor for photoautotrophic growth. In some chemolithoautotrophic sulfur oxidizers (such as Thiobacillus denitrificans), it has been suggested that dissimilatory sulfur reduction enzymes operate in the reverse direction, forming a sulfur oxidation pathway from sulfite to APS and then to sulfate.
